A KEGG organism pathway
Organism: Rugositalea oryzae (Prokaryotes > Bacteria > Alphaproteobacteria > Rugositalea)
Genes are placed on KEGG's reference pathway by orthology. The organism may not use every step.

[Reactions]
- dTDP-glucose => dTDP-4-oxo-6-deoxy-D-glucose. dTDP-glucose <=> dTDP-4-oxo-6-deoxy-D-glucose + H2O (R06513, EC 4.2.1.46). Catalysed by dTDP-glucose 4,6-dehydratase: RHPLAN_51830.
- 3,5-Dihydroxyphenylacetyl-CoA => 3,5-Dihydroxyphenylglyoxylate. 3,5-Dihydroxyphenylacetyl-CoA + Oxygen <=> 3,5-Dihydroxyphenylglyoxylate + CoA (R06624, EC 1.13.11.80). Catalysed by (3,5-dihydroxyphenyl)acetyl-CoA 1,2-dioxygenase: RHPLAN_55200.
- (S)-4-Hydroxymandelate => 4-Hydroxyphenylglyoxylate. (S)-4-Hydroxymandelate + Oxygen <=> 4-Hydroxyphenylglyoxylate + Hydrogen peroxide (R06633, EC 1.1.3.46). Catalysed by 4-hydroxymandelate oxidase: RHPLAN_58200, RHPLAN_67990.

Name of this pathway: Biosynthesis of vancomycin group antibiotics - Rugositalea oryzae
KEGG pathway rhz01055
Class: Metabolism > Metabolism of terpenoids and polyketides
